MapMan bin: RNA biosynthesis > RNA polymerase II-dependent transcription > transcription co-activation > SAGA complex > DUB histone deubiquitinating module > component UBP22
Species: Dioscorea dumetorum
Database: MapMan bin assignment (PLAZA 5.0)
Identifier: 15.3.4.3.2.2
Parent bin: RNA biosynthesis > RNA polymerase II-dependent transcription > transcription co-activation > SAGA complex > DUB histone deubiquitinating module

Genes assigned to this bin (1):
- DDU500G0231
